Molybdopterin biosynthesis in Jinshanibacter zhutongyuii CF-458

Genome GCF_004295645.1 (Gammaproteobacteria); 12 of 12 orthologous groups present.

- ModA, ABC-type molybdate transport system, periplasmic component (COG0725): EKN56_RS09510 (WP_185955856.1, 251 aa), EKN56_RS09610 (WP_130591576.1, 244 aa), EKN56_RS10235 (WP_130591689.1, 257 aa)
- ModB, ABC-type molybdate transport system, permease component (COG4149): EKN56_RS10230 (WP_130591688.1, 229 aa)
- ModC, ABC-type molybdate transport system, ATPase component (COG4148): EKN56_RS10225 (WP_130591687.1, 355 aa)
- MoaA, GTP 3',8-cyclase MoaA (COG2896; EC 4.1.99.22): EKN56_RS10185 (WP_130591678.1, 327 aa)
- MoaC, Molybdenum cofactor biosynthesis enzyme MoaC (COG0315; EC 4.6.1.17): EKN56_RS10175 (WP_130591676.1, 169 aa)
- MoaE, Molybdopterin synthase catalytic subunit MoaE (COG0314; EC 2.8.1.12): EKN56_RS10165 (WP_130593665.1, 150 aa)
- MoaD, Molybdopterin synthase sulfur carrier subunit MoaD (COG1977; EC 2.8.1.12): EKN56_RS10170 (WP_130591675.1, 81 aa)
- MobA, Molybdopterin-guanine dinucleotide biosynthesis protein A (COG0746; EC 2.7.7.77): EKN56_RS20200 (WP_130593440.1, 191 aa)
- MobB, Molybdopterin-guanine dinucleotide biosynthesis adapter protein (COG1763): EKN56_RS20205 (WP_130593441.1, 174 aa)
- ThiF, Molybdopterin biosynthesis adenylyltransferase (COG0476; EC 2.7.7.80): EKN56_RS09935 (WP_130591635.1, 252 aa), EKN56_RS17900 (WP_130593049.1, 251 aa)
- MoeA, Molybdopterin Mo-transferase (COG0303; EC 2.10.1.1): EKN56_RS09930 (WP_130591634.1, 413 aa)
- MoaB, Molybdopterin adenylyltransferase MoaB/MogA (COG0521; EC 2.7.7.75): EKN56_RS10180 (WP_130591677.1, 173 aa), EKN56_RS14245 (WP_130592393.1, 195 aa)
